L-arginine degradation via ADI pathway in Marinitoga hydrogenitolerans DSM 16785

Class: Amino-acid degradation. Proteins placed by automatic annotation (unreviewed entries).

Sub-pathway: carbamoyl phosphate from L-arginine
Step 1 of 2: arginine deiminase (EC 3.5.3.6). Genes: arcA (SAMN02745164_00096, A0A1M4S6X2)
  L-arginine + H2O = L-citrulline + NH4(+) [RHEA:19597]
